# Cutin, suberine and wax biosynthesis - Mycobacterium liflandii
KEGG pathway mli00073
Organism: Mycobacterium liflandii (Prokaryotes > Bacteria > Actinomycetota > Mycobacterium)
Derived from the reference map by orthology, which does not show that the pathway is active here.
Class: Metabolism > Lipid metabolism

Reactions
  Long-chain acyl-CoA + Primary alcohol => Wax ester. Long-chain acyl-CoA + Long-chain alcohol <=> CoA + Wax ester (R13459, EC 2.3.1.75). Catalysed by wax synthase / diacylglycerol O-acyltransferase: MULP_00456, MULP_00534, MULP_01300, MULP_01479, MULP_01639, MULP_01749, MULP_01967, tgs4 (MULP_02329), MULP_02330, MULP_02371, MULP_02934, MULP_03080, MULP_03531, MULP_03560, MULP_03561, MULP_03666, MULP_04076, MULP_05590.
